# External stimuli response > damage > Pep-elicitor peptide receptor kinase (PEPR)

Organism: Oryza alta
Source: MapMan bin assignment (PLAZA 5.0)

Genes assigned to this bin (4):
GWHGAZTO048750, GWHGAZTO048751, GWHGAZTO095341, GWHGAZTO095343

Identifier: 26.8.2
Parent bin: External stimuli response > damage
